DNA Repair

Organism: Schizosaccharomyces pombe
Source: Reactome R-SPO-73894; GO: DNA repair (GO:0006281)

Inferred computationally, by protein orthology, from the curated human pathway; names of forms and residue numbers follow that pathway's proteins.

References, PMID: 10583946, 23175119

Contains the pathways:
- DNA Damage Bypass
- DNA Double-Strand Break Repair
- MMR
- Base Excision Repair
- Nucleotide Excision Repair

Participating genes (sub-pathways included) (101): SPAC1687.14c, bye1, cdc1, cdc17, cdc27, cdc48, cdm1, cdt2, ckn1, crk1, cwf11, cwf12, cwf3, ddb1, dpb2, dpb3, dpb4, eme1, eso1, exo1, hal4, hus5, mcs2, mek1, mlh1, msh2, msh3, msh6, mug40, mus81, myh1, nbs1, npl4, nth1, oca2, pcn1, pcu4, pli1, pmh1, pms1, pmt3, pol2, pol3, prp19, ptr8, rad13, rad15, rad16, rad2, rad3, rad32, rad50, rad51, rad60, rbx1, rev1, rev3, rev7, rfc1, rfc2, rfc3, rfc4, rfc5, rhp14, rhp18, rhp23, rhp26, rhp41, rhp6, rpb1, rpb10, rpb11, rpb2, rpb3, rpb4, rpb5, rpb6, rpb7, rpb8, rpb9, rpc10, rti1, ssb2, ssb3, ssl1, swi10, tel1, tfb1, tfb2, tfb4, tfb5, tfs1, thp1, ubp1, ubp12, ubp3, ubp4, ubp5, ufd1, ung1, wis2